Thiamine biosynthesis in Maribacter cobaltidurans B1

Genome GCF_002269385.1 (Bacteroidota); 1 of 11 orthologous groups present.

- ThiL, Thiamine monophosphate kinase (COG0611; EC 2.7.4.16): CJ263_RS07625 (WP_094996726.1, 349 aa)
Not found in this genome: ThiC (COG0422), ThiD (COG0351), ThiS (COG2104), ThiE (COG0352), ThiI (COG0301), ThiG (COG2022), ThiH (COG1060), ThiM (COG2145), ThiN (COG1564), ThiR (COG1992)
